A KEGG organism pathway
Organism: Methyloradius palustris (Prokaryotes > Bacteria > Betaproteobacteria > Methyloradius)
Genes are placed on KEGG's reference pathway by orthology. The organism may not use every step.
Only part of this genome's gene assignments is listed here.

## Reactions
  Trinitrotoluene => 4-Hydroxylamino-2,6-dinitrotoluene. Trinitrotoluene + 2 NADPH + 2 H+ <=> 4-Hydroxylamino-2,6-dinitrotoluene + 2 NADP+ + H2O (R08014, EC 1.-.-.-). Catalysed by N-ethylmaleimide reductase: nerA (ZMTM_09050).
  Trinitrotoluene => 4-Hydroxylamino-2,6-dinitrotoluene. Trinitrotoluene + 2 NADH + 2 H+ <=> 4-Hydroxylamino-2,6-dinitrotoluene + 2 NAD+ + H2O (R08017, EC 1.-.-.-). Catalysed by N-ethylmaleimide reductase: nerA.
  Trinitrotoluene => 2-Hydroxylamino-4,6-dinitrotoluene. Trinitrotoluene + 2 NADH + 2 H+ <=> 2-Hydroxylamino-4,6-dinitrotoluene + 2 NAD+ + H2O (R08042, EC 1.-.-.-). Catalysed by N-ethylmaleimide reductase: nerA.

Name of this pathway: Nitrotoluene degradation - Methyloradius palustris
KEGG pathway mpau00633
Class: Metabolism > Xenobiotics biodegradation and metabolism
